IMP biosynthesis via de novo pathway in Paracoccus aestuariivivens

Class: Purine metabolism. Proteins placed by automatic annotation (unreviewed entries).

Sub-pathway: IMP from 5-formamido-1-(5-phospho-D-ribosyl)imidazole-4-carboxamide
Step 1 of 1: IMP cyclohydrolase (EC 3.5.4.10); phosphoribosylaminoimidazolecarboxamide formyltransferase (EC 2.1.2.3). Genes: purH (GL286_10445, A0A6L6JBU5)
  IMP + H2O = 5-formamido-1-(5-phospho-D-ribosyl)imidazole-4-carboxamide [RHEA:18445]
  (6R)-10-formyltetrahydrofolate + 5-amino-1-(5-phospho-beta-D-ribosyl)imidazole-4-carboxamide = 5-formamido-1-(5-phospho-D-ribosyl)imidazole-4-carboxamide + (6S)-5,6,7,8-tetrahydrofolate [RHEA:22192]

Sub-pathway: N(1)-(5-phospho-D-ribosyl)glycinamide from 5-phospho-alpha-D-ribose 1-diphosphate
Step 1 of 2: amidophosphoribosyltransferase (EC 2.4.2.14). Genes: purF (GL286_13880, A0A6L6JCD3)
  5-phospho-beta-D-ribosylamine + L-glutamate + diphosphate = 5-phospho-alpha-D-ribose 1-diphosphate + L-glutamine + H2O [RHEA:14905]
Step 2 of 2: phosphoribosylamine--glycine ligase (EC 6.3.4.13). Genes: purD (GL286_07395, A0A6L6JA53)
  5-phospho-beta-D-ribosylamine + glycine + ATP = N(1)-(5-phospho-beta-D-ribosyl)glycinamide + ADP + phosphate + H(+) [RHEA:17453]

Sub-pathway: N(2)-formyl-N(1)-(5-phospho-D-ribosyl)glycinamide from N(1)-(5-phospho-D-ribosyl)glycinamide (10-formyl THF route)
Step 1 of 1: phosphoribosylglycinamide formyltransferase 1 (EC 2.1.2.2). Genes: purN (GL286_13780, A0A6L6JCB5)
  N(1)-(5-phospho-beta-D-ribosyl)glycinamide + (6R)-10-formyltetrahydrofolate = N(2)-formyl-N(1)-(5-phospho-beta-D-ribosyl)glycinamide + (6S)-5,6,7,8-tetrahydrofolate + H(+) [RHEA:15053]

Sub-pathway: 5-amino-1-(5-phospho-D-ribosyl)imidazole from N(2)-formyl-N(1)-(5-phospho-D-ribosyl)glycinamide
Step 1 of 2: phosphoribosylformylglycinamidine synthase (EC 6.3.5.3). Genes: purS (GL286_05825, A0A6L6J913), purL (GL286_06980, A0A6L6JBD2)
  N(2)-formyl-N(1)-(5-phospho-beta-D-ribosyl)glycinamide + L-glutamine + ATP + H2O = 2-formamido-N(1)-(5-O-phospho-beta-D-ribosyl)acetamidine + L-glutamate + ADP + phosphate + H(+) [RHEA:17129]
Step 1 of 2: phosphoribosylformylglycinamidine synthase (EC 6.3.5.3); glutaminase (EC 3.5.1.2). Genes: purQ (GL286_14885, A0A6L6JA16)
  N(2)-formyl-N(1)-(5-phospho-beta-D-ribosyl)glycinamide + L-glutamine + ATP + H2O = 2-formamido-N(1)-(5-O-phospho-beta-D-ribosyl)acetamidine + L-glutamate + ADP + phosphate + H(+) [RHEA:17129]
  L-glutamine + H2O = L-glutamate + NH4(+) [RHEA:15889]
Step 2 of 2: phosphoribosylformylglycinamidine cyclo-ligase (EC 6.3.3.1). Genes: purM (GL286_13775, A0A6L6JDX3)
  2-formamido-N(1)-(5-O-phospho-beta-D-ribosyl)acetamidine + ATP = 5-amino-1-(5-phospho-beta-D-ribosyl)imidazole + ADP + phosphate + H(+) [RHEA:23032]

Sub-pathway: 5-amino-1-(5-phospho-D-ribosyl)imidazole-4-carboxylate from 5-amino-1-(5-phospho-D-ribosyl)imidazole (N5-CAIR route)
Step 1 of 2: 5-(carboxyamino)imidazole ribonucleotide synthase (EC 6.3.4.18). Genes: purK (GL286_00545, A0A6L6J241)
  5-amino-1-(5-phospho-beta-D-ribosyl)imidazole + hydrogencarbonate + ATP = 5-carboxyamino-1-(5-phospho-D-ribosyl)imidazole + ADP + phosphate + 2 H(+) [RHEA:19317]
Step 2 of 2: 5-(carboxyamino)imidazole ribonucleotide mutase (EC 5.4.99.18). Genes: purE (GL286_00550, A0A6L6J7T4)
  5-carboxyamino-1-(5-phospho-D-ribosyl)imidazole + H(+) = 5-amino-1-(5-phospho-D-ribosyl)imidazole-4-carboxylate [RHEA:13193]

Sub-pathway: 5-amino-1-(5-phospho-D-ribosyl)imidazole-4-carboxamide from 5-amino-1-(5-phospho-D-ribosyl)imidazole-4-carboxylate
Step 1 of 2: phosphoribosylaminoimidazolesuccinocarboxamide synthase (EC 6.3.2.6). Genes: purC (GL286_05820, A0A6L6J7T7)
  5-amino-1-(5-phospho-D-ribosyl)imidazole-4-carboxylate + L-aspartate + ATP = (2S)-2-[5-amino-1-(5-phospho-beta-D-ribosyl)imidazole-4-carboxamido]succinate + ADP + phosphate + 2 H(+) [RHEA:22628]
Step 2 of 2: adenylosuccinate lyase (EC 4.3.2.2). Genes: GL286_06205 (A0A6L6JAZ2)
  (2S)-2-[5-amino-1-(5-phospho-beta-D-ribosyl)imidazole-4-carboxamido]succinate = 5-amino-1-(5-phospho-beta-D-ribosyl)imidazole-4-carboxamide + fumarate [RHEA:23920]
  N(6)-(1,2-dicarboxyethyl)-AMP = fumarate + AMP [RHEA:16853]

Sub-pathway: formate from 10-formyl-5,6,7,8-tetrahydrofolate
Step 1 of 1: formyltetrahydrofolate deformylase (EC 3.5.1.10). Genes: purU (GL286_10290, A0A6L6JAH8)
  (6R)-10-formyltetrahydrofolate + H2O = (6S)-5,6,7,8-tetrahydrofolate + formate + H(+) [RHEA:19833]
